EMBL GEMs Knoellia sinensis KCTC 19936: Tyrosine metabolism
Organism: Knoellia sinensis KCTC 19936
6 reactions and 3 genes.
The model file names no subsystems; reactions are grouped by the subsystem or pathway that their identifiers have in BiGG, VMH, KEGG or MetaCyc, so a group may be only a fragment of its pathway.

1. 4 Hydroxyphenylpyruvateoxygen oxidoreductase (34HPPOR), EC 1.13.11.27
   3-(4-Hydroxyphenyl)pyruvate + O2 → CO2 + Homogentisate  (cytosol)
   Genes: WP_035911250.1

2. Homogentisateoxygen 1 2 oxidoreductase  decyclizing (HGNTOR), EC 1.13.11.5
   O2 + Homogentisate → H+ + 4 Maleylacetoacetate  (cytosol)

3. Maleylacetoacetate isomerase (MACACI), EC 5.2.1.2
   4 Maleylacetoacetate → 4 Fumarylacetoacetate  (cytosol)

4. Fumarylacetoacetase (FUMAC), EC 3.7.1.2
   H2O + 4 Fumarylacetoacetate → Acetoacetate + Fumarate + H+  (cytosol)
   Genes: WP_035918164.1

5. 4 carboxy 2 hydroxymuconate 6 semialdehyde dehydrogenase (4C2HM6SADH), EC 1.2.1.60
   H2O + Nicotinamide adenine dinucleotide + 2-Hydroxy-5-carboxymethylmuconate-Semialdehyde → 2 H+ + Nicotinamide adenine dinucleotide - reduced + 5-Carboxymethyl-2-hydroxymuconate  (cytosol)

6. 2-hydroxyhepta-2,4-diene-1,7-dioate isomerase (HHDDI)
   2-Hydroxyhepta-2-4-dienedioate ⇌ 2-Oxohept-3-ene-1,7-dioate  (cytosol)
   Genes: WP_035916630.1